A KEGG organism pathway
Organism: Clostridium pasteurianum DSM 525 = ATCC 6013 (Prokaryotes > Bacteria > Clostridia > Clostridium)
Projected from a reference pathway through KEGG orthologs, so not all of it need apply to this organism.

Reaction sequence 1
(1) alpha-D-Galactose => alpha-D-Galactose 1-phosphate. ATP + alpha-D-Galactose <=> ADP + alpha-D-Galactose 1-phosphate (R01092, EC 2.7.1.6). Catalysed by galactokinase: galK (CLPA_c05680).
(2) alpha-D-Galactose 1-phosphate <=> UDP-alpha-D-galactose. UDP-glucose + alpha-D-Galactose 1-phosphate <=> D-Glucose 1-phosphate + UDP-alpha-D-galactose (R00955, EC 2.7.7.12). Catalysed by UDPglucose--hexose-1-phosphate uridylyltransferase: galT1 (CLPA_c05650), galT (CLPA_c35150).

Reaction sequence 2
(1) UDP-glucose <=> UDP-alpha-D-galactose (R00291, EC 5.1.3.2). Catalysed by UDP-glucose 4-epimerase: galE (CLPA_c06000), CLPA_c32880.
(2) UDP-alpha-D-galactose <=> UDP-alpha-D-galactofuranose (R00505, EC 5.4.99.9). Catalysed by UDP-galactopyranose mutase: glf (CLPA_c06590).

Further reactions
- D-Galactonate => 2-Dehydro-3-deoxy-D-galactonate. D-Galactonate <=> 2-Dehydro-3-deoxy-D-galactonate + H2O (R03033, EC 4.2.1.6). Catalysed by galactonate dehydratase: dgoD (CLPA_c05990).
- D-Tagatose 6-phosphate <=> D-Tagatose 1,6-bisphosphate. D-Tagatose 6-phosphate + ATP <=> D-Tagatose 1,6-bisphosphate + ADP (R03236, EC 2.7.1.11). Catalysed by 6-phosphofructokinase 1: pfkA1 (CLPA_c27660).
- D-Tagatose 6-phosphate <=> D-Tagatose 1,6-bisphosphate. CTP + D-Tagatose 6-phosphate <=> CDP + D-Tagatose 1,6-bisphosphate (R03237, EC 2.7.1.11). Catalysed by 6-phosphofructokinase 1: pfkA1.
- D-Tagatose 6-phosphate <=> D-Tagatose 1,6-bisphosphate. UTP + D-Tagatose 6-phosphate <=> UDP + D-Tagatose 1,6-bisphosphate (R03238, EC 2.7.1.11). Catalysed by 6-phosphofructokinase 1: pfkA1.
- D-Tagatose 6-phosphate <=> D-Tagatose 1,6-bisphosphate. ITP + D-Tagatose 6-phosphate <=> IDP + D-Tagatose 1,6-bisphosphate (R03239, EC 2.7.1.11). Catalysed by 6-phosphofructokinase 1: pfkA1.
- Galactitol => Galactitol 1-phosphate. Galactitol + Protein N(pi)-phospho-L-histidine <=> Galactitol 1-phosphate + Protein histidine (R05570, EC 2.7.1.200). Catalysed by galactitol PTS system EIIA component: CLPA_c05960; galactitol PTS system EIIB component: CLPA_c05970; galactitol PTS system EIIC component: CLPA_c05980.
- alpha-D-Glucose <=> alpha-D-Glucose 6-phosphate. ATP + alpha-D-Glucose <=> ADP + alpha-D-Glucose 6-phosphate (R01786, EC 2.7.1.2). Catalysed by glucokinase: glcK (CLPA_c31900).
- alpha-D-Galactosyl-(1->3)-1D-myo-inositol <=> D-Galactose + myo-Inositol. alpha-D-Galactosyl-(1->3)-1D-myo-inositol + H2O <=> myo-Inositol + D-Galactose (R01194, EC 3.2.1.22). Catalysed by alpha-galactosidase: agaR (CLPA_c05510).
- Raffinose => Sucrose. Raffinose + H2O <=> D-Galactose + Sucrose (R01103, EC 3.2.1.22). Catalysed by alpha-galactosidase: agaR.
- Sucrose => D-Glucose + D-Fructose. Sucrose + H2O <=> D-Fructose + D-Glucose (R00801, EC 3.2.1.10, 3.2.1.20, 3.2.1.26). Catalysed by oligo-1,6-glucosidase: malL1 (CLPA_c03550), malL5 (CLPA_c18070), malL2 (CLPA_c31850), malL4 (CLPA_c31920); alpha-glucosidase: malL3 (CLPA_c31640), CLPA_c31690, CLPA_c31820; beta-fructofuranosidase: sacA1 (CLPA_c29820), sacA2 (CLPA_c34220).
- Raffinose => Melibiose. Raffinose + H2O <=> Melibiose + D-Fructose (R02410, EC 3.2.1.26). Catalysed by beta-fructofuranosidase: sacA1, sacA2.
- Melibiose => D-Galactose + D-Glucose. Melibiose + H2O <=> D-Galactose + D-Glucose (R01101, EC 3.2.1.22). Catalysed by alpha-galactosidase: agaR.
- Stachyose => D-Galactose + Raffinose. Stachyose + H2O <=> Raffinose + D-Galactose (R03634, EC 3.2.1.22). Catalysed by alpha-galactosidase: agaR.
- Stachyose => D-Gal alpha 1->6D-Gal alpha 1->6D-Glucose. Stachyose + H2O <=> D-Gal alpha 1->6D-Gal alpha 1->6D-Glucose + D-Fructose (R03635, EC 3.2.1.26). Catalysed by beta-fructofuranosidase: sacA1, sacA2.
- D-Gal alpha 1->6D-Gal alpha 1->6D-Glucose => Melibiose + D-Galactose. D-Gal alpha 1->6D-Gal alpha 1->6D-Glucose + H2O <=> D-Galactose + Melibiose (R05549, EC 3.2.1.22). Catalysed by alpha-galactosidase: agaR.
- D-Glucose 1-phosphate <=> UDP-glucose. UTP + D-Glucose 1-phosphate <=> Diphosphate + UDP-glucose (R00289, EC 2.7.7.9). Catalysed by UTP--glucose-1-phosphate uridylyltransferase: gtaB1 (CLPA_c07960), gtaB2 (CLPA_c16950).
- D-Glucose 1-phosphate <=> alpha-D-Glucose 6-phosphate (R00959, EC 5.4.2.2). Catalysed by phosphoglucomutase: pgcA1 (CLPA_c16930).
- 3-beta-D-Galactosyl-sn-glycerol <=> Glycerol + D-Galactose. 3-beta-D-Galactosyl-sn-glycerol + H2O <=> D-Galactose + Glycerol (R01104, EC 3.2.1.22). Catalysed by alpha-galactosidase: agaR.
- Epimelibiose <=> D-Mannose + D-Galactose. Epimelibiose + H2O <=> D-Mannose + D-Galactose (R01329, EC 3.2.1.22). Catalysed by alpha-galactosidase: agaR.
- Melibiitol <=> D-Sorbitol + D-Galactose. Melibiitol + H2O <=> D-Sorbitol + D-Galactose (R02926, EC 3.2.1.22). Catalysed by alpha-galactosidase: agaR.

Name of this pathway: Galactose metabolism - Clostridium pasteurianum DSM 525 = ATCC 6013
KEGG pathway cpat00052
Class: Metabolism > Carbohydrate metabolism

Modules complete in this genome
- UDP-Gal biosynthesis, Gal => UDP-Gal (M00554)
- UDP-Galf biosynthesis, UDP-Glc => UDP-Galf (M01004)
